MapMan bin: Cytoskeleton organisation > microtubular network > microtubule dynamics > cortical microtubule organisation > regulatory protein (IPGA)
Species: Panicum hallii
Database: MapMan bin assignment (PLAZA 5.0)
Identifier: 20.1.5.4.3
Parent bin: Cytoskeleton organisation > microtubular network > microtubule dynamics > cortical microtubule organisation

Genes assigned to this bin (2):
- Pahal.3G172300
- Pahal.5G224400
